Fluorobenzoate degradation - Tsuneonella flava
KEGG pathway tfv00364
Organism: Tsuneonella flava (Prokaryotes > Bacteria > Alphaproteobacteria > Tsuneonella)
Genes are placed on KEGG's reference pathway by orthology. The organism may not use every step.
Class: Metabolism > Xenobiotics biodegradation and metabolism

Reactions:
5-Fluoromuconolactone => 2-Maleylacetate. 5-Fluoromuconolactone + H2O <=> 2-Maleylacetate + Hydrofluoric acid (R08120, EC 3.1.1.45). Catalysed by carboxymethylenebutenolidase: IDJ81_02685.
4-Fluoromuconolactone => 2-Maleylacetate. 4-Fluoromuconolactone + H2O <=> 2-Maleylacetate + Hydrofluoric acid (R08121, EC 3.1.1.45). Catalysed by carboxymethylenebutenolidase: IDJ81_02685.
